A KEGG organism pathway
Organism: Spiroplasma monobiae (Prokaryotes > Bacteria > Mycoplasmatota > Spiroplasma)
The steps and any description are KEGG's general ones. This genome's genes are matched to them by orthology.
Only part of this genome's gene assignments is listed here.

Genes:
secA (SMONO_v1c00600): preprotein translocase subunit SecA [K03070; EC 7.4.2.8]
secG (SMONO_v1c00740): preprotein translocase subunit SecG [K03075]
secY (SMONO_v1c07300): preprotein translocase subunit SecY [K03076]
ffh (SMONO_v1c02520): signal recognition particle subunit SRP54 [K03106; EC 3.6.5.4]
ftsY (SMONO_v1c06410): fused signal recognition particle receptor [K03110]
yidC (SMONO_v1c08150): YidC/Oxa1 family membrane protein insertase [K03217]
oppF (SMONO_v1c05940): oligopeptide transport system ATP-binding protein [K10823]
secDF (SMONO_v1c03490): SecD/SecF fusion protein [K12257]
oppA (SMONO_v1c05930): oligopeptide transport system substrate-binding protein [K15580]
oppB (SMONO_v1c05970): oligopeptide transport system permease protein [K15581]
oppC (SMONO_v1c05960): oligopeptide transport system permease protein [K15582]
oppD (SMONO_v1c05950): oligopeptide transport system ATP-binding protein [K15583]

This pathway is Quorum sensing - Spiroplasma monobiae.
KEGG pathway smoo02024
Class: Cellular Processes > Cellular community - prokaryotes

Quorum sensing (QS) is a regulatory system that allows bacteria to share information about cell density and adjust gene expression accordingly. All QS bacteria produce and release chemical signal molecules called autoinducers (AIs) that increase in concentration as a function of cell density. The most commonly studied AIs belong to one of the following three categories: acylated homoserine lactones, also referred to as AI-1, used by Gram-negative bacteria; peptide signals, used by Gram-positive bacteria; and AI-2, used by both Gram-negative and Gram-positive bacteria. QS can be divided into at least 4 steps: production of AIs by the bacterial cell; release of AIs, either actively or passively, into the surrounding environment; recognition of AIs by specific receptors; and leading to changes in gene regulation once they exceed a threshold concentration. The processes controlled by QS include virulence, competence, conjugation, antibiotic production, motility, sporulation, and biofilm formation.
